N(7)-methylguanine-tRNA biosynthesis in Acanthaster planci

Class: tRNA modification. Proteins placed by automatic annotation (unreviewed entries).

Member: tRNA (guanine(46)-N(7))-methyltransferase (EC 2.1.1.33). Genes: LOC110983147 (A0A8B7YYR9)
  guanosine(46) in tRNA + S-adenosyl-L-methionine = N(7)-methylguanosine(46) in tRNA + S-adenosyl-L-homocysteine [RHEA:42708]
Other members. Genes: LOC110986477 (A0A8B7ZL61)
